MapMan bin: Cell cycle organisation > mitosis and meiosis > meiotic recombination > meiotic crossover > class II interference-insensitive crossover pathway > MUS81-dependent pathway
Species: Chlamydomonas reinhardtii
Database: MapMan bin assignment (PLAZA 5.0)
Identifier: 13.3.5.5.2.1
Parent bin: Cell cycle organisation > mitosis and meiosis > meiotic recombination > meiotic crossover > class II interference-insensitive crossover pathway
Child terms with annotated genes: Cell cycle organisation > mitosis and meiosis > meiotic recombination > meiotic crossover > class II interference-insensitive crossover pathway > MUS81-dependent pathway > MUS81-EME1 Holliday junction cleavage heterodimer (1)

Cell cycle organisation > mitosis and meiosis > meiotic recombination > meiotic crossover > class II interference-insensitive crossover pathway > MUS81-dependent pathway > MUS81-EME1 Holliday junction cleavage heterodimer (1):
CHLRE_12g555050v5
